DNA replication in Chryseobacterium formosense

Class: Genetic information processing. Proteins placed by automatic annotation (unreviewed entries).

Other members. Genes: IX39_06630 (A0A085Z7B5)
